Clusters of the STRING functional association network
Organism: Leisingera aquaemixtae
Each line gives the genes, then the name.

purD, purA, purE, purK, purM, purN, purC, purS, purQ, purL, purB, purH, purF_2 -> De novo IMP biosynthetic process
purD, purM, purN, purS, purQ, purL, purF_2 -> De novo IMP biosynthetic process
rpoZ, nusG, rpoB, rpoC, nusA -> RNA polymerase, and Transcription termination
carA, xanP_2, pyrC_1, pyrB, carB, uraA, pyrD, pyrF, pyrE, pyrC_2 -> Pyrimidine biosynthesis
carA, pyrB, carB, pyrF, pyrE -> De novo UMP biosynthetic process
apt, tmk, yfkN_1, deoD, tadA_1, tdk, guaA, hpt, guaB, gmk, gpt, yfkN_3, upp, deoB, deoA, cdd, amn, adeC, rihA_2 -> GMP metabolic process, and Pyrimidine metabolism
deoD, tadA_1, upp, deoB, deoA, cdd -> Mixed, incl. Nucleoside catabolic process, and Metalloenzyme
apt, guaA, hpt, guaB, gmk, gpt -> GMP metabolic process
CUH97968.1, folP, ribD, ribE, ribBA, ribH1, nusB, pntA_1, nadC, nadB, nadA, nudC, ribA, CUH99188.1, PncA, pncB, panB, panC, fgs, sthA, cobB_2, CUH99920.1, ribF, CUH99922.1, CUH99923.1, nadE_1, nadD, pntA_2, folK, pdxJ_1, pntB_1, pdxH, ppnK, ribH2, pntB_2, mazG, CUI02139.1, pdxJ_2, pdxA -> Mixed, incl. Nicotinate and nicotinamide metabolism, and Riboflavin metabolic process
CUH97968.1, folP, ribD, ribE, ribBA, ribH1, nusB, ribA, panB, panC, fgs, folK, pdxJ_1, pdxH, ribH2, CUI02139.1, pdxJ_2, pdxA -> Mixed, incl. Riboflavin metabolic process, and Pyridoxine biosynthesis
CUH97968.1, folP, ribD, ribE, ribBA, ribH1, nusB, ribA, fgs, folK, ribH2 -> Riboflavin metabolic process, and Folic acid metabolic process
ribD, ribE, ribBA, ribH1, ribH2 -> Riboflavin biosynthesis
pdxJ_1, pdxH, CUI02139.1, pdxJ_2, pdxA -> Pyridoxine biosynthesis
pntA_1, nadC, nadB, nadA, nudC, CUH99188.1, PncA, pncB, sthA, cobB_2, nadE_1, nadD, pntA_2, pntB_1, ppnK, pntB_2, mazG -> Nicotinate and nicotinamide metabolism
pntA_1, nudC, sthA, cobB_2, nadE_1, nadD, pntA_2, pntB_1, ppnK, pntB_2, mazG -> Nicotinate and nicotinamide metabolism
nudC, cobB_2, nadE_1, nadD, ppnK, mazG -> Nicotinamide nucleotide metabolic process, and UTP metabolic process
nadC, nadB, nadA, CUH99188.1, PncA, pncB -> NAD biosynthetic process, and Rhodanese Homology Domain
infB, CUI01299.1, rimP, rbfA, truB -> Ribosomal small subunit biogenesis, and tRNA pseudouridine synthesis
gdhA_1, soxB_1, CUH98079.1, gcvT_1, CUH98081.1, gdhA_2, gcvT_3, gltA_1, CUH98674.1, glnA_1, puuR_3, CUH99155.1, gcvT_4, mmuM, cdhR_2, gcvT_5, betB_1, soxB_2, CUH99283.1, gcvT_6, CUH99285.1, CUH99297.1, gcvT_7, purF_1, CUH99305.1, gltA_2, glnT, fhs, folD_2, gcvT_8, thyA_2, gcvT_9, gcvT_10, glnA_3, gcvH_1, gcvT_11, glnA_4, CUI01099.1, gcvT_12, CUI01101.1, soxB_4, preT, glyA1_2, gltD, gltB, tdh_2, kbl, gcvT_13, gcvH_2, gcvP, gcvT_14, puuA_1, CUI01833.1, puuA_2, folA_2, thyA_3, hemA, gbh_2 -> Mixed, incl. GTP-binding protein TrmE/Aminomethyltransferase GcvT, domain 1, and Nitrogen metabolism
soxB_1, CUH98079.1, gcvT_1, CUH98081.1, gcvT_3, CUH98674.1, puuR_3, CUH99155.1, gcvT_4, mmuM, cdhR_2, gcvT_5, soxB_2, CUH99283.1, gcvT_6, CUH99285.1, CUH99297.1, purF_1, CUH99305.1, gltA_2, glnT, gcvT_9, gcvT_10, gcvT_11, CUI01099.1, gcvT_12, CUI01101.1, soxB_4, tdh_2, kbl, gcvT_14, hemA -> Mixed, incl. GTP-binding protein TrmE/Aminomethyltransferase GcvT, domain 1, and Sarcosine oxidase subunit beta
soxB_1, CUH98079.1, gcvT_1, CUH98081.1, gcvT_3, CUH98674.1, gcvT_5, soxB_2, CUH99283.1, gcvT_6, CUH99285.1, CUH99297.1, purF_1, CUH99305.1, gltA_2, glnT, gcvT_9, gcvT_10, gcvT_11, CUI01099.1, gcvT_12, CUI01101.1, soxB_4, tdh_2, kbl, gcvT_14, hemA -> Mixed, incl. GTP-binding protein TrmE/Aminomethyltransferase GcvT, domain 1, and Sarcosine oxidase subunit beta
CUH98081.1, gcvT_3, CUH98674.1, gcvT_5, CUH99285.1, gcvT_9, gcvT_10, gcvT_11, CUI01099.1, gcvT_12, CUI01101.1, soxB_4, gcvT_14 -> Sarcosine oxidase, gamma subunit family , and Aminomethyltransferase folate-binding domain
CUH99285.1, gcvT_9, CUI01099.1, gcvT_12, CUI01101.1, soxB_4 -> Sarcosine oxidase activity, and Sarcosine oxidase subunit beta
soxB_1, CUH98079.1, gcvT_1, soxB_2, CUH99283.1, gcvT_6, CUH99297.1, purF_1, CUH99305.1, gltA_2, glnT -> Mixed, incl. Sarcosine oxidase activity, and Sarcosine oxidase subunit beta
soxB_1, CUH98079.1, gcvT_1, soxB_2, CUH99283.1, gcvT_6 -> Sarcosine oxidase activity, and Sarcosine oxidase subunit beta
puuR_3, CUH99155.1, gcvT_4, mmuM, cdhR_2 -> Mixed, incl. Homocysteine-binding domain, and CENP-V/GFA domain
gdhA_1, gdhA_2, gltA_1, glnA_1, betB_1, gcvT_7, fhs, folD_2, gcvT_8, thyA_2, glnA_3, gcvH_1, glnA_4, preT, glyA1_2, gltD, gltB, gcvT_13, gcvH_2, gcvP, puuA_1, CUI01833.1, puuA_2, folA_2, thyA_3, gbh_2 -> One carbon pool by folate, and Nitrogen metabolism
gdhA_1, gdhA_2, gltA_1, glnA_1, betB_1, glnA_3, glnA_4, preT, gltD, gltB, puuA_1, gbh_2 -> Glutamate synthase activity, and Ammonia ligase activity
gdhA_1, gdhA_2, glnA_1, glnA_3, puuA_1 -> Glutamate dehydrogenase, and Ammonia ligase activity
gcvT_7, fhs, folD_2, gcvT_8, thyA_2, gcvH_1, glyA1_2, gcvT_13, gcvH_2, gcvP, folA_2, thyA_3 -> Glycine catabolic process, and One carbon pool by folate
gcvT_7, gcvH_1, gcvT_13, gcvH_2, gcvP -> Glycine catabolic process
yitJ_1, CUH98345.1, msrC, hapE, mdeA_2, metK, CUI00208.1, CUI00622.1, metH, yitJ_2, CUI00731.1, CUI00794.1, CUI00890.1, CUI00891.1, acsE -> Mixed, incl. Methionine metabolic process, and Methanogenesis
yitJ_1, CUH98345.1, CUI00208.1, CUI00622.1, metH, yitJ_2, CUI00794.1, CUI00890.1, CUI00891.1, acsE -> Methionine metabolic process, and Homocysteine-binding domain
metH, yitJ_2, CUI00890.1, CUI00891.1, acsE -> Cobalamin binding, and Homocysteine-binding domain
amtB_1, glnB_1, lldR, CUH99298.1, ophA1, CUH99300.1, amt, CUH99303.1, CUH99310.1, yjbI, uhpA, CUI00179.1, amtB_2, glnB_2, CUI01407.1, CUI01408.1 -> Mixed, incl. Ammonium/urea transporter, and Nitrogen regulatory protein PII
lldR, CUH99298.1, ophA1, CUH99300.1, CUH99310.1, yjbI, uhpA, CUI00179.1, CUI01407.1, CUI01408.1 -> Mixed, incl. Truncated hemoglobin, and Protein of unknown function (DUF3445)
CUH99298.1, ophA1, CUH99300.1, CUH99310.1, yjbI -> Mixed, incl. Truncated hemoglobin, and Protein of unknown function (DUF3445)
secY, yidC, secG, secE, secA -> Intracellular protein transmembrane transport, and Protein carrier chaperone
amtB_1, glnB_1, amt, CUH99303.1, amtB_2, glnB_2 -> Ammonium/urea transporter, and Nitrogen regulatory protein PII
gph_1, allA_1, CUH98404.1, CUH98406.1, CUH98663.1, CUH98664.1, CUH98665.1, CUH98666.1, lutA, blaSE, CUH98669.1, ibpA_1, CUH98806.1, mcl1_1, mscS_2, CUH98865.1, ald_2, lrp_7, ttuD, mcl1_2, pucG, CUH99319.1, ppaX, CUH99791.1, CUH99880.1, CUI00044.1, ghrA_1, ghrA_2, CUI01893.1, gph_2, alr -> Mixed, incl. Glyoxylate and dicarboxylate metabolism, and Serine proteases, trypsin domain
